L-homocysteine biosynthesis in Mesorhizobium hawassense

Class: Amino-acid biosynthesis. Proteins placed by automatic annotation (unreviewed entries).

Sub-pathway: L-homocysteine from S-adenosyl-L-homocysteine
Step 1 of 1: adenosylhomocysteinase (EC 3.13.2.1). Genes: ahcY (DPM33_10085, A0A330HT58)
  S-adenosyl-L-homocysteine + H2O = L-homocysteine + adenosine [RHEA:21708]
